FAD biosynthesis in Dokdonella immobilis

Class: Cofactor biosynthesis. Proteins placed by automatic annotation (unreviewed entries).

Sub-pathway: FAD from FMN
Step 1 of 1: FAD synthase (EC 2.7.7.2); riboflavin kinase (EC 2.7.1.26). Genes: SAMN05216289_107116 (A0A1I4X510)
  FMN + ATP + H(+) = FAD + diphosphate [RHEA:17237]
  riboflavin + ATP = FMN + ADP + H(+) [RHEA:14357]
